D-ribose degradation in Melampsora larici-populina 98AG31

Class: Carbohydrate metabolism. Proteins placed by automatic annotation (unreviewed entries).

Sub-pathway: D-ribose 5-phosphate from beta-D-ribopyranose
Step 2 of 2: ribokinase (EC 2.7.1.15). Genes: MELLADRAFT_43454 (F4RLY1), MELLADRAFT_53785 (F4S4E6)
  D-ribose + ATP = D-ribose 5-phosphate + ADP + H(+) [RHEA:13697]
